Organism: Populus trichocarpa
Source: PlantGSEA

Genes (3):
Potri.002G202800, Potri.013G013600, Potri.014G127300

Gene set: KEGG_LARGE_SUBUNIT_RIBOSOMAL_PROTEIN_L18E
large subunit ribosomal protein L18e
